Organism: Aeromonas cavernicola. Proteins placed by automatic annotation (unreviewed entries).

Sub-pathway: N(2)-acetyl-L-ornithine from L-glutamate
Step 1 of 4: amino-acid N-acetyltransferase (EC 2.3.1.1). Genes: argA (CUC53_00040, A0A2H9U9S1)
  L-glutamate + acetyl-CoA = N-acetyl-L-glutamate + CoA + H(+) [RHEA:24292]
Step 2 of 4: acetylglutamate kinase (EC 2.7.2.8). Genes: argB (CUC53_11575, A0A2H9U3N1)
  N-acetyl-L-glutamate + ATP = N-acetyl-L-glutamyl 5-phosphate + ADP [RHEA:14629]
Step 3 of 4: N-acetyl-gamma-glutamyl-phosphate reductase (EC 1.2.1.38). Genes: argC (CUC53_11580, A0A2H9U3L9)
  N-acetyl-L-glutamate 5-semialdehyde + phosphate + NADP(+) = N-acetyl-L-glutamyl 5-phosphate + NADPH + H(+) [RHEA:21588]
Step 4 of 4: acetylornithine transaminase (EC 2.6.1.11). Genes: argD (CUC53_12090, A0A2H9U3A7)
  N(2)-acetyl-L-ornithine + 2-oxoglutarate = N-acetyl-L-glutamate 5-semialdehyde + L-glutamate [RHEA:18049]

Sub-pathway: carbamoyl phosphate from bicarbonate
Step 1 of 1: carbamoyl-phosphate synthase (glutamine-hydrolyzing) (EC 6.3.5.5). Genes: carA (CUC53_06905, A0A2H9U662)
  hydrogencarbonate + L-glutamine + 2 ATP + H2O = carbamoyl phosphate + L-glutamate + 2 ADP + phosphate + 2 H(+) [RHEA:18633]
  L-glutamine + H2O = L-glutamate + NH4(+) [RHEA:15889]
Step 1 of 1: carbamoyl-phosphate synthase (glutamine-hydrolyzing) (EC 6.3.5.5); carbamoyl-phosphate synthase (ammonia) (EC 6.3.4.16). Genes: carB (CUC53_06910, A0A2H9U643)
  hydrogencarbonate + L-glutamine + 2 ATP + H2O = carbamoyl phosphate + L-glutamate + 2 ADP + phosphate + 2 H(+) [RHEA:18633]
  hydrogencarbonate + NH4(+) + 2 ATP = carbamoyl phosphate + 2 ADP + phosphate + 2 H(+) [RHEA:18029]

Sub-pathway: L-arginine from L-ornithine and carbamoyl phosphate
Step 2 of 3: argininosuccinate synthase (EC 6.3.4.5). Genes: argG (CUC53_11565, A0A2H9U3J7)
  L-citrulline + L-aspartate + ATP = 2-(N(omega)-L-arginino)succinate + AMP + diphosphate + H(+) [RHEA:10932]
Step 3 of 3: argininosuccinate lyase (EC 4.3.2.1). Genes: CUC53_11560 (A0A2H9U3L8)
  2-(N(omega)-L-arginino)succinate = fumarate + L-arginine [RHEA:24020]

Not placed at a step:
Other members. Genes: argR (CUC53_17525, A0A2H9U0H8)

Pathway: L-arginine biosynthesis (amino-acid biosynthesis) in Aeromonas cavernicola.
